D-sorbitol degradation I

Organism: Zea mays HP301
Source: MaizeGDB_E2P2_HP301 E2P2 pathway table (computationally predicted pathway/genome database)

Identifier: PWY-4101
Synonyms: sorbitol utilization
Pathway class: Alditol Degradation
Evidence in the reference record: computational

Summary (from the reference record of this pathway):
General information: Sorbitol is a hexitol, one of several acyclic polyols or sugar alcohols found in higher plants. In Rosaceae plants, sorbitol is the main photoassimilate produced in the leaves from which it is translocated to sink tissues. Sorbitol synthesis shares a common hexose phosphate pool with sucrose synthesis, and it was recently shown in apple that synthesis pathways are not independent from one another as sucrose-phosphate synthase was shown to be inhibited by D-sorbitol 6-phosphate, an intermediate in sorbitol biosynthesis. The translocated sorbitol is 'unloaded' in fruit tissues and eventually converted to fructose via a NAD+-dependent sorbitol dehydrogenase which is a key enzyme for the metabolic utilization of sorbitol and plays an important role in supplying carbon during fruit development of those plants which use sorbitol as the main product of photosynthesis.

Reaction steps:
1. D-sorbitol + NAD+ => keto-D-fructose + NADH + H+ (EC 1.1.1.14; RXN-7644)
   enzyme: L-iditol 2-dehydrogenase, encoded by Zm00027ab037910
2. keto-D-fructose => β-D-fructofuranose (RXN-14515; spontaneous)
3. β-D-fructofuranose + ATP => H+ + β-D-fructofuranose 6-phosphate + ADP (EC 2.7.1.4; FRUCTOKINASE-RXN)
   enzyme: fructokinase, encoded by Zm00027ab050370, Zm00027ab146620, Zm00027ab149710, Zm00027ab237110, Zm00027ab265180, Zm00027ab370780, Zm00027ab376870

Genes (8): Zm00027ab037910, Zm00027ab050370, Zm00027ab146620, Zm00027ab149710, Zm00027ab237110, Zm00027ab265180, Zm00027ab370780, Zm00027ab376870
